L-proline biosynthesis in Planomonospora parontospora subsp. sphaerica

Class: Amino-acid biosynthesis. Proteins placed by automatic annotation (unreviewed entries).

Sub-pathway: L-glutamate 5-semialdehyde from L-glutamate
Step 1 of 2: glutamate 5-kinase (EC 2.7.2.11). Genes: proB (PS9374_04077, A0A171DGV9)
  L-glutamate + ATP = L-glutamyl 5-phosphate + ADP [RHEA:14877]
Step 2 of 2: glutamate-5-semialdehyde dehydrogenase (EC 1.2.1.41). Genes: proA (PS9374_04076, A0A171DGV8)
  L-glutamate 5-semialdehyde + phosphate + NADP(+) = L-glutamyl 5-phosphate + NADPH + H(+) [RHEA:19541]

Sub-pathway: L-proline from L-glutamate 5-semialdehyde
Step 1 of 1: pyrroline-5-carboxylate reductase (EC 1.5.1.2). Genes: proC (PS9374_03677, A0A161LPE5)
  L-proline + NAD(+) = (S)-1-pyrroline-5-carboxylate + NADH + 2 H(+) [RHEA:14105]
  L-proline + NADP(+) = (S)-1-pyrroline-5-carboxylate + NADPH + 2 H(+) [RHEA:14109]

Not placed at a step:
Other members. Genes: rocD (PS9374_02406, A0A161LGX9)
